Pathway: Cysteine and methionine metabolism - Henningerozyma blattae
KEGG pathway tbl00270
Organism: Henningerozyma blattae (Eukaryotes > Fungi > Ascomycetes > Saccharomycetes)
Projected from a reference pathway through KEGG orthologs, so not all of it need apply to this organism.
Class: Metabolism > Amino acid metabolism

Cysteine and methionine are sulfur-containing amino acids. Cysteine is synthesized from serine through different pathways in different organism groups. In bacteria and plants, cysteine is converted from serine (via acetylserine) by transfer of hydrogen sulfide. In animals, methionine-derived homocysteine is used as sulfur source and its condensation product with serine (cystathionine) is converted to cysteine. Cysteine is metabolized to pyruvate in multiple routes. Methionine is an essential amino acid, which animals cannot synthesize. In bacteria and plants, methionine is synthesized from aspartate. S-Adenosylmethionine (SAM), synthesized from methionine and ATP, is a methyl group donor in many important transfer reactions including DNA methylation for regulation of gene expression. SAM may also be used to regenerate methionine in the methionine salvage pathway.

## Cysteine biosynthesis, homocysteine + serine => cysteine (module M00338, complete in this genome)
1) L-Serine + L-Homocysteine => L-Cystathionine. L-Serine + L-Homocysteine <=> L-Cystathionine + H2O (R01290, EC 4.2.1.22). Catalysed by cystathionine beta-synthase: TBLA0E01580 (TBLA_0E01580).
2) L-Cystathionine <=> L-Cysteine. L-Cystathionine + H2O <=> L-Cysteine + Ammonia + 2-Oxobutanoate (R01001, EC 4.4.1.1). Catalysed by cystathionine gamma-lyase: TBLA0E02240 (TBLA_0E02240).

## Methionine salvage pathway (module M00034, partly present)
1) L-Methionine => S-Adenosyl-L-methionine. Orthophosphate + Diphosphate + S-Adenosyl-L-methionine <=> ATP + L-Methionine + H2O (R00177, EC 2.5.1.6). Catalysed by S-adenosylmethionine synthetase: TBLA0B00450 (TBLA_0B00450).
2) S-Adenosyl-L-methionine => S-Adenosylmethioninamine. S-Adenosyl-L-methionine + H+ <=> S-Adenosylmethioninamine + CO2 (R00178, EC 4.1.1.50). Catalysed by S-adenosylmethionine decarboxylase: TBLA0B02710 (TBLA_0B02710).
3) S-Adenosylmethioninamine => 5'-Methylthioadenosine. S-Adenosylmethioninamine + Putrescine <=> 5'-Methylthioadenosine + Spermidine (R01920, EC 2.5.1.16). Catalysed by spermidine synthase: TBLA0H01540 (TBLA_0H01540).
4) 5'-Methylthioadenosine => 5-Methylthio-D-ribose. Reaction R01401. No gene is listed for this step.
5) 5-Methylthio-D-ribose => S-Methyl-5-thio-D-ribose 1-phosphate. Reaction R04143. No gene is listed for this step.
  Alternative to steps 4-5: 5'-Methylthioadenosine => S-Methyl-5-thio-D-ribose 1-phosphate. 5'-Methylthioadenosine + Orthophosphate <=> Adenine + S-Methyl-5-thio-D-ribose 1-phosphate (R01402, EC 2.4.2.28). Catalysed by 5'-methylthioadenosine phosphorylase: TBLA0C06120 (TBLA_0C06120).
6) S-Methyl-5-thio-D-ribose 1-phosphate <=> S-Methyl-5-thio-D-ribulose 1-phosphate (R04420, EC 5.3.1.23). Catalysed by methylthioribose-1-phosphate isomerase: TBLA0E00550 (TBLA_0E00550).
7) S-Methyl-5-thio-D-ribulose 1-phosphate => 2,3-Diketo-5-methylthiopentyl-1-phosphate. S-Methyl-5-thio-D-ribulose 1-phosphate <=> 2,3-Diketo-5-methylthiopentyl-1-phosphate + H2O (R07392, EC 4.2.1.109). Catalysed by methylthioribulose-1-phosphate dehydratase: TBLA0B07580 (TBLA_0B07580).
8) 2,3-Diketo-5-methylthiopentyl-1-phosphate => 2-Hydroxy-3-keto-5-methylthiopentenyl-1-phosphate. Reaction R07393. No gene is listed for this step.
9) 2-Hydroxy-3-keto-5-methylthiopentenyl-1-phosphate => 1,2-Dihydroxy-5-(methylthio)pent-1-en-3-one. Reaction R07394. No gene is listed for this step.
  Alternative to steps 8-9: 2,3-Diketo-5-methylthiopentyl-1-phosphate => 1,2-Dihydroxy-5-(methylthio)pent-1-en-3-one. 2,3-Diketo-5-methylthiopentyl-1-phosphate + H2O <=> 1,2-Dihydroxy-5-(methylthio)pent-1-en-3-one + Orthophosphate (R07395, EC 3.1.3.77). Catalysed by enolase-phosphatase E1: TBLA0D03890 (TBLA_0D03890).
10) 1,2-Dihydroxy-5-(methylthio)pent-1-en-3-one => 4-Methylthio-2-oxobutanoic acid. 1,2-Dihydroxy-5-(methylthio)pent-1-en-3-one + Oxygen <=> 4-Methylthio-2-oxobutanoic acid + Formate (R07364, EC 1.13.11.54). Catalysed by 1,2-dihydroxy-3-keto-5-methylthiopentene dioxygenase: TBLA0A04840 (TBLA_0A04840).
11) 4-Methylthio-2-oxobutanoic acid => L-Methionine. Reaction R07396 or R12507. No gene is listed for this step.

## Methionine biosynthesis, aspartate => homoserine => methionine (module M00017, partly present)
1) L-Aspartate => 4-Phospho-L-aspartate. ATP + L-Aspartate <=> ADP + 4-Phospho-L-aspartate (R00480, EC 2.7.2.4). Catalysed by aspartate kinase: TBLA0D04180 (TBLA_0D04180).
2) 4-Phospho-L-aspartate => L-Aspartate 4-semialdehyde. L-Aspartate 4-semialdehyde + Orthophosphate + NADP+ <=> 4-Phospho-L-aspartate + NADPH + H+ (R02291, EC 1.2.1.11). Catalysed by aspartate-semialdehyde dehydrogenase: TBLA0H01200 (TBLA_0H01200).
3) L-Aspartate 4-semialdehyde <=> L-Homoserine. L-Homoserine + NAD+ <=> L-Aspartate 4-semialdehyde + NADH + H+ (R01773, EC 1.1.1.3). Catalysed by homoserine dehydrogenase: TBLA0E04890 (TBLA_0E04890). Alternatively: L-Homoserine + NADP+ <=> L-Aspartate 4-semialdehyde + NADPH + H+ (R01775, EC 1.1.1.3). Catalysed by homoserine dehydrogenase: TBLA0E04890.
4) L-Homoserine <=> O-Succinyl-L-homoserine. Succinyl-CoA + L-Homoserine <=> CoA + O-Succinyl-L-homoserine (R01777, EC 2.3.1.46). Catalysed by homoserine O-acetyltransferase/O-succinyltransferase: TBLA0A05310 (TBLA_0A05310).
5) O-Succinyl-L-homoserine => L-Cystathionine. O-Succinyl-L-homoserine + L-Cysteine <=> L-Cystathionine + Succinate (R03260, EC 2.5.1.48). Catalysed by cystathionine gamma-synthase: TBLA0E04790 (TBLA_0E04790).
6) From the product of step 3: L-Homoserine => O-Phospho-L-homoserine. ATP + L-Homoserine <=> ADP + O-Phospho-L-homoserine (R01771, EC 2.7.1.39). Catalysed by homoserine kinase: TBLA0A10450 (TBLA_0A10450).
7) O-Phospho-L-homoserine => L-Cystathionine. Reaction R13363. No gene is listed for this step.
8) L-Cystathionine => L-Homocysteine. Reaction R01286. No gene is listed for this step.
9) L-Homocysteine => L-Methionine. 5-Methyltetrahydropteroyltri-L-glutamate + L-Homocysteine <=> Tetrahydropteroyltri-L-glutamate + L-Methionine (R04405, EC 2.1.1.14). Catalysed by 5-methyltetrahydropteroyltriglutamate--homocysteine methyltransferase: TBLA0I00500 (TBLA_0I00500).

## Further reactions
  S-Adenosyl-L-homocysteine => L-Homocysteine. S-Adenosyl-L-homocysteine + H2O <=> Adenosine + L-Homocysteine (R00192, EC 3.13.2.1). Catalysed by adenosylhomocysteinase: TBLA0E00360 (TBLA_0E00360).
  O-Acetyl-L-serine + Hydrogen sulfide => L-Cysteine. O-Acetyl-L-serine + Hydrogen sulfide <=> L-Cysteine + Acetate (R00897, EC 2.5.1.47). Catalysed by cysteine synthase: TBLA0E01230 (TBLA_0E01230); O-acetylhomoserine/O-acetylserine sulfhydrylase: TBLA0C04400 (TBLA_0C04400).
  S-Adenosylmethioninamine => 5'-Methylthioadenosine. S-Adenosylmethioninamine + Spermidine <=> 5'-Methylthioadenosine + Spermine (R02869, EC 2.5.1.22). Catalysed by spermine synthase: TBLA0A04140 (TBLA_0A04140).
  1,2-Dihydroxy-5-(methylthio)pent-1-en-3-one => 3-(Methylthio)propanoate. 1,2-Dihydroxy-5-(methylthio)pent-1-en-3-one + Oxygen <=> 3-(Methylthio)propanoate + Formate + CO (R07363, EC 1.13.11.53). Catalysed by 1,2-dihydroxy-3-keto-5-methylthiopentene dioxygenase: TBLA0A04840.
  L-Homocysteine => L-Methionine. S-Methyl-L-methionine + L-Homocysteine <=> 2 L-Methionine (R11063, EC 2.1.1.10). Catalysed by homocysteine S-methyltransferase: TBLA0B03260 (TBLA_0B03260).
  L-Homoserine => O-Acetyl-L-homoserine. Acetyl-CoA + L-Homoserine <=> CoA + O-Acetyl-L-homoserine (R01776, EC 2.3.1.31). Catalysed by homoserine O-acetyltransferase/O-succinyltransferase: TBLA0A05310.
  O-Acetyl-L-homoserine => L-Homocysteine. O-Acetyl-L-homoserine + Thiosulfate + Thioredoxin + H+ <=> L-Homocysteine + Sulfite + Thioredoxin disulfide + Acetate (R02026). Catalysed by cystathionine gamma-synthase: TBLA0E04790.
  O-Acetyl-L-homoserine => L-Cystathionine. O-Acetyl-L-homoserine + L-Cysteine <=> L-Cystathionine + Acetate (R03217, EC 2.5.1.48). Catalysed by cystathionine gamma-synthase: TBLA0E04790.
  O-Succinyl-L-homoserine => 2-Oxobutanoate. O-Succinyl-L-homoserine + H2O <=> 2-Oxobutanoate + Succinate + Ammonia (R00999, EC 2.5.1.48). Catalysed by cystathionine gamma-synthase: TBLA0E04790.
  2-Oxobutanoate <=> (S)-2-Aminobutanoate. (S)-2-Aminobutanoate + 2-Oxoglutarate <=> 2-Oxobutanoate + L-Glutamate (R10991, EC 2.6.1.42). Catalysed by branched-chain amino acid aminotransferase: TBLA0A10720 (TBLA_0A10720), TBLA0E05010 (TBLA_0E05010).
  (S)-2-Aminobutanoate => gamma-L-Glutamyl-L-2-aminobutyrate. ATP + L-Glutamate + (S)-2-Aminobutanoate <=> ADP + Orthophosphate + gamma-L-Glutamyl-L-2-aminobutyrate (R10993, EC 6.3.2.2). Catalysed by glutamate---cysteine ligase catalytic subunit: TBLA0H02900 (TBLA_0H02900).
  gamma-L-Glutamyl-L-2-aminobutyrate => Ophthalmate. ATP + gamma-L-Glutamyl-L-2-aminobutyrate + Glycine <=> ADP + Orthophosphate + Ophthalmate (R10994, EC 6.3.2.3). Catalysed by glutathione synthase: TBLA0A04700 (TBLA_0A04700).
  O-Succinyl-L-homoserine => L-Homocysteine. O-Succinyl-L-homoserine + Hydrogen sulfide <=> L-Homocysteine + Succinate (R01288, EC 2.5.1.48). Catalysed by cystathionine gamma-synthase: TBLA0E04790.
  L-Cysteine <=> Pyruvate. L-Cysteine + H2O <=> Hydrogen sulfide + Pyruvate + Ammonia (R00782, EC 4.4.1.1). Catalysed by cystathionine gamma-lyase: TBLA0E02240.
  3-Sulfino-L-alanine => 3-Sulfinylpyruvate. 3-Sulfino-L-alanine + 2-Oxoglutarate <=> 3-Sulfinylpyruvate + L-Glutamate (R02619, EC 2.6.1.1). Catalysed by aspartate aminotransferase, cytoplasmic: TBLA0B09330 (TBLA_0B09330); aspartate aminotransferase, mitochondrial: TBLA0I01180 (TBLA_0I01180).
  Mercaptopyruvate => Pyruvate. Mercaptopyruvate + Thioredoxin <=> Hydrogen sulfide + Pyruvate + Thioredoxin disulfide (R03105, EC 2.8.1.2). Catalysed by thiosulfate/3-mercaptopyruvate sulfurtransferase: TBLA0D01330 (TBLA_0D01330).
  L-Cysteine <=> Mercaptopyruvate. L-Cysteine + 2-Oxoglutarate <=> Mercaptopyruvate + Glutamate (R00896, EC 2.6.1.1). Catalysed by aspartate aminotransferase, cytoplasmic: TBLA0B09330; aspartate aminotransferase, mitochondrial: TBLA0I01180.
  L-Cysteate <=> 3-Sulfopyruvate. L-Cysteate + 2-Oxoglutarate <=> 3-Sulfopyruvate + L-Glutamate (R02433, EC 2.6.1.1). Catalysed by aspartate aminotransferase, cytoplasmic: TBLA0B09330; aspartate aminotransferase, mitochondrial: TBLA0I01180.
  L-Cystine => Thiocysteine. L-Cystine + H2O <=> Pyruvate + Ammonia + Thiocysteine (R02408, EC 4.4.1.1). Catalysed by cystathionine gamma-lyase: TBLA0E02240.
  L-Serine => Dehydroalanine. L-Serine <=> Dehydroalanine + H2O (R00590, EC 4.3.1.17). Catalysed by L-serine/L-threonine ammonia-lyase: TBLA0A04920 (TBLA_0A04920).
  O-Phospho-L-serine <=> 3-Phosphonooxypyruvate. O-Phospho-L-serine + 2-Oxoglutarate <=> 3-Phosphonooxypyruvate + L-Glutamate (R04173, EC 2.6.1.52). Catalysed by phosphoserine aminotransferase: TBLA0A09770 (TBLA_0A09770).
  3-Phosphonooxypyruvate <=> 3-Phospho-D-glycerate. 3-Phospho-D-glycerate + NAD+ <=> 3-Phosphonooxypyruvate + NADH + H+ (R01513, EC 1.1.1.95). Catalysed by D-3-phosphoglycerate dehydrogenase / 2-oxoglutarate reductase: TBLA0F01940 (TBLA_0F01940).
  O-Phospho-L-serine => L-Cysteine. O-Phospho-L-serine + Hydrogen sulfide <=> L-Cysteine + Orthophosphate (R07274, EC 2.5.1.47). Catalysed by cysteine synthase: TBLA0E01230.
  L-Methionine S-oxide => L-Methionine. L-Methionine + Thioredoxin disulfide + H2O <=> L-Methionine S-oxide + Thioredoxin (R02025, EC 1.8.4.14). Catalysed by L-methionine (R)-S-oxide reductase: TBLA0A10200 (TBLA_0A10200).
  (2R)-3-Sulfolactate <=> 3-Sulfopyruvate. (2R)-3-Sulfolactate + NAD+ <=> 3-Sulfopyruvate + NADH + H+ (R07136, EC 1.1.1.37). Catalysed by malate dehydrogenase: TBLA0B08630 (TBLA_0B08630), TBLA0B09220 (TBLA_0B09220), TBLA0C00860 (TBLA_0C00860), TBLA0A07800 (TBLA_0A07800).

## Compounds on the reference map, across all species
S-Adenosyl-L-methionine; S-Adenosyl-L-homocysteine; Pyruvate; L-Alanine; L-Aspartate; Glutathione; Sulfate; L-Serine; L-Methionine; Sulfite; L-Cysteine; 2-Oxobutanoate; L-Homocysteine; 5'-Methylthioadenosine; 3-Phospho-D-glycerate; L-Homoserine; Hydrogen sulfide; Methanethiol; L-Aspartate 4-semialdehyde; L-Cystine; L-Cysteate; 3-Sulfino-L-alanine; D-Cysteine; Mercaptopyruvate; O-Acetyl-L-serine; O-Phospho-L-serine; O-Acetyl-L-homoserine; O-Phospho-L-homoserine; O-Succinyl-L-homoserine; S-Adenosylmethioninamine; 4-Methylthio-2-oxobutanoic acid; 1-Aminocyclopropane-1-carboxylate; L-Homocystine; Thiocysteine; Dehydroalanine; L-Cystathionine; (S)-2-Aminobutanoate; L-Methionine S-oxide; 4-Phospho-L-aspartate; 5-Methylthio-D-ribose; N-Formylmethionine; 3-Phosphonooxypyruvate; S-Inosyl-L-homocysteine; S-Ribosyl-L-homocysteine; S-Methyl-5-thio-D-ribose 1-phosphate; S-Methyl-5-thio-D-ribulose 1-phosphate; Nicotianamine; Aminoacyl-L-methionine; S-Glutathionyl-L-cysteine; 3-Sulfinylpyruvate; 3-Sulfopyruvate; 3-Mercaptolactate; S-Sulfo-L-cysteine; Ethylene; 3-(Methylthio)propanoate; Sulfur dioxide; 1-Deoxy-D-xylulose 5-phosphate; HSO3-; (S)-3-Sulfolactate; (2R)-3-Sulfolactate; 1,2-Dihydroxy-5-(methylthio)pent-1-en-3-one; 2,3-Diketo-5-methylthiopentyl-1-phosphate; 2-Hydroxy-3-keto-5-methylthiopentenyl-1-phosphate; N-Acyl-L-homoserine lactone; 5'-S-Methyl-5'-thioinosine; gamma-L-Glutamyl-L-2-aminobutyrate; Ophthalmate; S-Methyl-1-thio-D-xylulose 5-phosphate

## Modules complete in this genome
  Cysteine biosynthesis, homocysteine + serine => cysteine (M00338)

## Related pathways
  Glycolysis / Gluconeogenesis; Alanine, aspartate and glutamate metabolism; Glycine, serine and threonine metabolism; Valine, leucine and isoleucine biosynthesis; Taurine and hypotaurine metabolism; Glutathione metabolism; Pyruvate metabolism; Propanoate metabolism; Pantothenate and CoA biosynthesis; Terpenoid backbone biosynthesis; Sulfur metabolism
